Lipid IV(A) biosynthesis in Acetobacter syzygii

Class: Glycolipid biosynthesis. Proteins placed by automatic annotation (unreviewed entries).

Sub-pathway: lipid IV(A) from (3R)-3-hydroxytetradecanoyl-[acyl-carrier-protein] and UDP-N-acetyl-alpha-D-glucosamine
Step 2 of 6: UDP-3-O-acyl-N-acetylglucosamine deacetylase (EC 3.5.1.108). Genes: lpxC (B9K05_04440, A0A270BQT8)
  a UDP-3-O-[(3R)-3-hydroxyacyl]-N-acetyl-alpha-D-glucosamine + H2O = a UDP-3-O-[(3R)-3-hydroxyacyl]-alpha-D-glucosamine + acetate [RHEA:67816]
Step 6 of 6: tetraacyldisaccharide 4'-kinase (EC 2.7.1.130). Genes: lpxK (B9K05_03695, A0A270BTS7)
  a lipid A disaccharide + ATP = a lipid IVA + ADP + H(+) [RHEA:67840]
